Gluconeogenesis in Bradyrhizobium sacchari

Class: Carbohydrate biosynthesis. Proteins placed by automatic annotation (unreviewed entries).

Member: triose-phosphate isomerase (EC 5.3.1.1). Genes: tpiA (FBZ95_103953, A0A560K6Y6)
  D-glyceraldehyde 3-phosphate = dihydroxyacetone phosphate [RHEA:18585]
Member: phosphoenolpyruvate carboxykinase (ATP) (EC 4.1.1.49). Genes: pckA (FBZ95_110231, A0A560JF20)
  oxaloacetate + ATP = phosphoenolpyruvate + ADP + CO2 [RHEA:18617]
